Protein biosynthesis > translation elongation > eEF2 mRNA-translocation factor activity > regulatory eEF2 diphthamide-modification > diphthine amidation accessory protein (DPH7)
Oryza alta, MapMan bin assignment (PLAZA 5.0)

Identifier: 17.5.2.2.7
Parent bin: Protein biosynthesis > translation elongation > eEF2 mRNA-translocation factor activity > regulatory eEF2 diphthamide-modification

Genes assigned to this bin (2):
- GWHGAZTO030392
- GWHGAZTO080070
